Cardiolipin biosynthesis

Organism: Citrullus lanatus
Source: Plant Reactome R-CLA-1119260; GO: cardiolipin biosynthetic process (GO:0032049)

Inferred computationally, by protein orthology, from the curated rice pathway; names of forms and residue numbers follow that pathway's proteins.

Part of: Fatty acid and lipid metabolism

Steps (the source gives no order):

Step 1: CDP-DAG synthesis
CTP [cytosol] + PA [cytosol] => CDP-DAG [endoplasmic reticulum membrane] + PPi [cytosol]
Catalyst: Phosphatidate cytidylyltransferase [endoplasmic reticulum membrane], phosphatidate cytidylyltransferase activity (EC 2.7.7.41)
Where:
  PA = phosphatidate(2-)
  CDP-DAG = CDP-diacylglycerol(2-)
  Phosphatidate cytidylyltransferase = any of Homologues of phosphatidate cytidylyltransferase, Cla008142
  Homologues of phosphatidate cytidylyltransferase = any of Cla014408, Cla008987
Follows, from another pathway: Synthesis of phosphatidic acid (in Phospholipid biosynthesis I)
Leads on, in another pathway, to: Synthesis of phosphatidylserine (in Phospholipid biosynthesis I)

Step 2: phosphatidyl-glycerol+CDP-diacylglycerol-->Cardiolipin+CMP
L-1-phosphatidyl-glycerol [mitochondrial inner membrane] + CDP-DAG [mitochondrial inner membrane] => cardiolipin [mitochondrial inner membrane] + CMP [mitochondrial matrix]
Catalyst: Cla020089 [mitochondrial inner membrane], cardiolipin synthase activity (EC 2.7.8)
Where:
  L-1-phosphatidyl-glycerol = an L-1-phosphatidyl-glycerol
  CMP = cytidine 5'-monophosphate(2-)

Members (4): Cla008142, Cla008987, Cla014408, Cla020089